206043.3 (emmamglass/ProbioticsAndWomensHealth): Glutathione metabolism
Organism: Actinomyces oricola
9 reactions and 8 genes.
The model file names no subsystems; reactions are grouped by the subsystem or pathway that their identifiers have in BiGG, VMH, KEGG or MetaCyc, so a group may be only a fragment of its pathway.
Gene identifiers with a prefix, such as tvr:TVD_05595, appear to be sequence matches in KEGG and can belong to other species.

- H2O2 + 2 GSH => 2 H2O + Oxidized glutathione in the cytosol. GLUTATHIONE PEROXIDASE 6 (EC 1.11.1.9), encoded by tvr:TVD_05595.
- NADP + Isocitrate => NADPH + CO2 + 2-Oxoglutarate in the cytosol. Isocitrate Dehydrogenase (Nadp+) (EC 1.1.1.42), encoded by avc:NCTC10951_01410.
- R-S-Glutathione + H2O <=> R-S-Cysteinylglycine + L-Glutamate in the cytosol. (5-Glutamyl)-peptide:amino-acid 5-glutamyltransferase (EC 2.3.2.2), encoded by hpaz:K756_11830.
- H2O + GSH <=> L-Glutamate + Cys-Gly in the cytosol. Glutathione Gamma-Glutamylaminopeptidase (EC 2.3.2.2, 3.4.19.13), encoded by hpaz:K756_11830.
- ATP + L-Glutamate + L-Cysteine => gamma-Glutamylcysteine + ADP + Phosphate + H+ in the cytosol. Gamma-Glutamylcysteine Synthetase (EC 6.3.2.2), encoded by actt:DDD63_01160.
- Cys-Gly + H2O <=> L-Cysteine + Glycine in the cytosol. L-cysteinylglycine dipeptidase (EC 3.4.11.1, 3.4.11.2, 3.4.11.23), encoded by acto:C3V41_03005 or ahw:NCTC11636_00867 or actc:CHIBA101_1389.
- R-S-Cysteinylglycine + H2O <=> R-S-Alanine + Glycine in the cytosol. Cytosol Aminopeptidase (EC 3.4.11.1, 3.4.11.2, 3.4.11.23), encoded by acto:C3V41_03005 or ahw:NCTC11636_00867 or actc:CHIBA101_1389.
- L-Amino acid + GSH <=> (5-L-Glutamyl)-L-amino acid + Cys-Gly in the cytosol. Glutathione:L-Amino-Acid 5-Glutamyltransferase (EC 2.3.2.2), encoded by hpaz:K756_11830.
- Cadaverine + S-Adenosylmethioninamine <=> Aminopropylcadaverine + H+ + 5-Methylthioadenosine in the cytosol. S-adenosylmethioninamine:cadaverine 3-aminopropyltransferase (EC 2.5.1.16), encoded by masy:DPH57_10400.